diacylglycerol biosynthesis (PUFA enrichment in oilseed)

Organism: Zea mays Tzi8
Source: MaizeGDB_E2P2_Tzi8 E2P2 pathway table (computationally predicted pathway/genome database)

Identifier: PWY-6804
Pathway class: Fatty Acid and Lipid Biosynthesis
Linked pathways: a phosphatidylcholine -> phospholipid desaturation; a 1,2-diacyl-sn-glycerol -> diacylglycerol and triacylglycerol biosynthesis
Evidence in the reference record: experimental
References: PMID 19833868

Summary (from the reference record of this pathway):
Triacyglycerols (TAG) from vegetable oils are a major source of essential fatty acids in human diet, namely polyunsaturated fatty acids (PUFA) linoleate (18:2) and linolenate (18:3). In oilseeds, TAG is synthesized via the Kennedy pathway, where the precursor diacylglycerol (DAG) is de novo synthesized from glycerol-3-phosphate. In addition to the Kennedy pathway, there are several other paths supplying DAG for TAG biosynthesis during seed development in plants [PMID 19329563]. Since further desaturation of 18:1 to form 18:2 and 18:3 occurs mainly in phosphatidylcholine (PC, see phospholipid desaturation), together, these alternative paths in converting PC to DAG can provide enrichment of the PUFA content in TAG. 1) reverse reaction of CDP-choline:1,2-diacylglycerol cholinephosphotransferase (CPT, 2.7.8.2) Radio tracer studies using microsomes isolated from developing safflower cotyledons indicated that CPT catalyzes a reversible exchange of diacylglycerol moieties between pools of PC and DAG. The maximum activity of CPT coincides with the maximum rate of accumulation of PC and TAG. It is very plausible that the releasing of PUFA-contained DAG from PC, catalyzed by the reverse activity of CPT, may contribute to the enrichment of PUFA in TAG. 2) phosphatidylcholine:diacylglycerol cholinephosphotransferase A novel enzyme was recently isolated from Arabidopsis [PMID 19833868]. The Arabidopsis phosphatidylcholine:diacylglycerol cholinephosphotransferase, encoded by ROD1, catalyzes the transfer of phosphocholine head group from PC to DAG. The interconversion of PC and DAG catalyzed by ROD1 provides a major route through which 18:1 (in DAG) enters PC for further desaturation, and in turn the PUFAs 18:2 and 18:3 (in PC) re-enter to the DAG pool for TAG biosynthesis. Arabidopsis ROD1 mutants had a 40% reduction of 18:2 and 18:3 in the seed TAG. It was postulated that a phospholipase C (3.1.4.3) activity may also generate DAG for TAG synthesis. However no such activity has been reported in developing seeds [PMID 19329563]. Besides the paths depicted here, an acyl editing mechanism also exists that can further enrich PUFA in oilseed TAG [PMID 19329563].

Steps:
1. a phosphatidylcholine + a 1,2-diacyl-sn-glycerol => a 1,2-diacyl-sn-glycerol + a phosphatidylcholine (EC 2.7.8; RXN-12386)
   no enzyme is linked to this step in the database
2. a phosphatidylcholine + CMP + H+ => a 1,2-diacyl-sn-glycerol + CDP-choline (EC 2.7.8.2; RXN-5781)
   enzyme: diacylglycerol cholinephosphotransferase, encoded by Zm00042ab239860, Zm00042ab289390, Zm00042ab291590, Zm00042ab404350

Genes (4): Zm00042ab239860, Zm00042ab289390, Zm00042ab291590, Zm00042ab404350
